Heme O biosynthesis in Sphingomonas oligophenolica

Class: Porphyrin-containing compound metabolism. Proteins placed by automatic annotation (unreviewed entries).

Sub-pathway: heme O from protoheme
Step 1 of 1: heme o synthase (EC 2.5.1.141). Genes: ctaB (EAH84_12605, A0A502CB56)
  heme b + (2E,6E)-farnesyl diphosphate + H2O = Fe(II)-heme o + diphosphate [RHEA:28070]
